A KEGG organism pathway
Organism: Neoasaia chiangmaiensis (Prokaryotes > Bacteria > Alphaproteobacteria > Neoasaia)
Derived from the reference map by orthology, which does not show that the pathway is active here.

Reactions
* UDP-N-acetyl-alpha-D-glucosamine => UDP-N-acetyl-3-(1-carboxyvinyl)-D-glucosamine. Phosphoenolpyruvate + UDP-N-acetyl-alpha-D-glucosamine <=> UDP-N-acetyl-3-(1-carboxyvinyl)-D-glucosamine + Orthophosphate (R00660, EC 2.5.1.7). Catalysed by UDP-N-acetylglucosamine 1-carboxyvinyltransferase: A0U93_14585.
* UDP-N-acetyl-3-(1-carboxyvinyl)-D-glucosamine => UDP-N-acetylmuramate. UDP-N-acetylmuramate + NAD+ <=> UDP-N-acetyl-3-(1-carboxyvinyl)-D-glucosamine + NADH + H+ (R03191, EC 1.3.1.98). Catalysed by UDP-N-acetylmuramate dehydrogenase: A0U93_14260.
* UDP-N-acetylmuramate => UDP-N-acetylmuramoyl-L-alanine. ATP + UDP-N-acetylmuramate + L-Alanine <=> ADP + Orthophosphate + UDP-N-acetylmuramoyl-L-alanine (R03193, EC 6.3.2.8). Catalysed by UDP-N-acetylmuramate--alanine ligase: murC (A0U93_14265).
* UDP-N-acetylmuramoyl-L-alanine => UDP-N-acetylmuramoyl-L-alanyl-D-glutamate. ATP + UDP-N-acetylmuramoyl-L-alanine + D-Glutamate <=> ADP + Orthophosphate + UDP-N-acetylmuramoyl-L-alanyl-D-glutamate (R02783, EC 6.3.2.9). Catalysed by UDP-N-acetylmuramoylalanine--D-glutamate ligase: A0U93_14280.
* UDP-N-acetylmuramoyl-L-alanyl-gamma-D-glutamyl-L-lysine + D-Alanyl-D-alanine => UDPMurNAc(oyl-L-Ala-D-gamma-Glu-L-Lys-D-Ala-D-Ala). ATP + UDP-N-acetylmuramoyl-L-alanyl-gamma-D-glutamyl-L-lysine + D-Alanyl-D-alanine <=> ADP + Orthophosphate + UDPMurNAc(oyl-L-Ala-D-gamma-Glu-L-Lys-D-Ala-D-Ala) (R04573, EC 6.3.2.10). Catalysed by UDP-N-acetylmuramoyl-tripeptide--D-alanyl-D-alanine ligase: A0U93_14290.
* UDPMurNAc(oyl-L-Ala-D-gamma-Glu-L-Lys-D-Ala-D-Ala) + di-trans,poly-cis-Undecaprenyl phosphate => MurAc(oyl-L-Ala-D-gamma-Glu-L-Lys-D-Ala-D-Ala)-diphospho-undecaprenol. UDPMurNAc(oyl-L-Ala-D-gamma-Glu-L-Lys-D-Ala-D-Ala) + di-trans,poly-cis-Undecaprenyl phosphate <=> UMP + MurAc(oyl-L-Ala-D-gamma-Glu-L-Lys-D-Ala-D-Ala)-diphospho-undecaprenol (R05629, EC 2.7.8.13). Catalysed by phospho-N-acetylmuramoyl-pentapeptide-transferase: mraY (A0U93_14285).
* MurAc(oyl-L-Ala-D-gamma-Glu-L-Lys-D-Ala-D-Ala)-diphospho-undecaprenol => Undecaprenyl-diphospho-N-acetylmuramoyl-(N-acetylglucosamine)-L-alanyl-gamma-D-glutamyl-L-lysyl-D-alanyl-D-alanine. MurAc(oyl-L-Ala-D-gamma-Glu-L-Lys-D-Ala-D-Ala)-diphospho-undecaprenol + UDP-N-acetyl-alpha-D-glucosamine <=> Undecaprenyl-diphospho-N-acetylmuramoyl-(N-acetylglucosamine)-L-alanyl-gamma-D-glutamyl-L-lysyl-D-alanyl-D-alanine + UDP (R05662, EC 2.4.1.227). Catalysed by UDP-N-acetylglucosamine--N-acetylmuramyl-(pentapeptide) pyrophosphoryl-undecaprenol N-acetylglucosamine transferase: A0U93_14270.
* UDP-N-acetylmuramoyl-L-alanyl-D-glutamate => UDP-N-acetylmuramoyl-L-alanyl-gamma-D-glutamyl-meso-2,6-diaminopimelate. ATP + UDP-N-acetylmuramoyl-L-alanyl-D-glutamate + meso-2,6-Diaminoheptanedioate <=> ADP + Orthophosphate + UDP-N-acetylmuramoyl-L-alanyl-gamma-D-glutamyl-meso-2,6-diaminopimelate (R02788, EC 6.3.2.13). Catalysed by UDP-N-acetylmuramoyl-L-alanyl-D-glutamate--2,6-diaminopimelate ligase: A0U93_14295.
* UDP-N-acetylmuramoyl-L-alanyl-gamma-D-glutamyl-meso-2,6-diaminopimelate + D-Alanyl-D-alanine => UDP-N-acetylmuramoyl-L-alanyl-D-glutamyl-6-carboxy-L-lysyl-D-alanyl-D-alanine. ATP + UDP-N-acetylmuramoyl-L-alanyl-gamma-D-glutamyl-meso-2,6-diaminopimelate + D-Alanyl-D-alanine <=> ADP + Orthophosphate + UDP-N-acetylmuramoyl-L-alanyl-D-glutamyl-6-carboxy-L-lysyl-D-alanyl-D-alanine (R04617, EC 6.3.2.10). Catalysed by UDP-N-acetylmuramoyl-tripeptide--D-alanyl-D-alanine ligase: A0U93_14290.
* UDP-N-acetylmuramoyl-L-alanyl-D-glutamyl-6-carboxy-L-lysyl-D-alanyl-D-alanine + di-trans,poly-cis-Undecaprenyl phosphate => Undecaprenyl-diphospho-N-acetylmuramoyl-L-alanyl-D-glutamyl-meso-2,6-diaminopimeloyl-D-alanyl-D-alanine. UDP-N-acetylmuramoyl-L-alanyl-D-glutamyl-6-carboxy-L-lysyl-D-alanyl-D-alanine + di-trans,poly-cis-Undecaprenyl phosphate <=> UMP + Undecaprenyl-diphospho-N-acetylmuramoyl-L-alanyl-D-glutamyl-meso-2,6-diaminopimeloyl-D-alanyl-D-alanine (R05630, EC 2.7.8.13). Catalysed by phospho-N-acetylmuramoyl-pentapeptide-transferase: mraY.
* Undecaprenyl-diphospho-N-acetylmuramoyl-L-alanyl-D-glutamyl-meso-2,6-diaminopimeloyl-D-alanyl-D-alanine => Undecaprenyl-diphospho-N-acetylmuramoyl-(N-acetylglucosamine)-L-alanyl-D-glutamyl-meso-2,6-diaminopimeloyl-D-alanyl-D-alanine. Undecaprenyl-diphospho-N-acetylmuramoyl-L-alanyl-D-glutamyl-meso-2,6-diaminopimeloyl-D-alanyl-D-alanine + UDP-N-acetyl-alpha-D-glucosamine <=> Undecaprenyl-diphospho-N-acetylmuramoyl-(N-acetylglucosamine)-L-alanyl-D-glutamyl-meso-2,6-diaminopimeloyl-D-alanyl-D-alanine + UDP (R05032, EC 2.4.1.227). Catalysed by UDP-N-acetylglucosamine--N-acetylmuramyl-(pentapeptide) pyrophosphoryl-undecaprenol N-acetylglucosamine transferase: A0U93_14270.
* UDP-N-acetyl-3-(1-carboxyvinyl)-D-glucosamine => UDP-N-acetylmuramate. UDP-N-acetylmuramate + NADP+ <=> UDP-N-acetyl-3-(1-carboxyvinyl)-D-glucosamine + NADPH + H+ (R03192, EC 1.3.1.98). Catalysed by UDP-N-acetylmuramate dehydrogenase: A0U93_14260.
* D-Alanine <=> D-Alanyl-D-alanine. ATP + 2 D-Alanine <=> ADP + Orthophosphate + D-Alanyl-D-alanine (R01150, EC 6.3.2.4). Catalysed by D-alanine-D-alanine ligase: A0U93_14255.
* trans,trans-Farnesyl diphosphate => di-trans,poly-cis-Undecaprenyl diphosphate. trans,trans-Farnesyl diphosphate + 8 Isopentenyl diphosphate <=> di-trans,poly-cis-Undecaprenyl diphosphate + 8 Diphosphate (R06447, EC 2.5.1.31). Catalysed by undecaprenyl diphosphate synthase: A0U93_10820.
* di-trans,poly-cis-Undecaprenyl diphosphate => di-trans,poly-cis-Undecaprenyl phosphate. di-trans,poly-cis-Undecaprenyl diphosphate + H2O <=> di-trans,poly-cis-Undecaprenyl phosphate + Orthophosphate (R05627, EC 3.6.1.27). Catalysed by undecaprenyl-diphosphatase: A0U93_02745.

Other genes on the map
* A0U93_07825: penicillin-binding protein [K05366; EC 2.4.99.28, 3.4.16.4]
* A0U93_14275: cell division protein FtsW [K03588; EC 2.4.99.28]
* A0U93_13705: rod shape-determining protein RodA [K05837; EC 2.4.99.28]
* A0U93_13700: penicillin-binding protein 2 [K05515; EC 3.4.16.4]
* A0U93_14300: cell division protein FtsI [K03587; EC 3.4.16.4]
* A0U93_02780: D-alanyl-D-alanine carboxypeptidase [K07258; EC 3.4.16.4]
* A0U93_14955: D-alanyl-D-alanine carboxypeptidase [K07258; EC 3.4.16.4]

Name of this pathway: Peptidoglycan biosynthesis - Neoasaia chiangmaiensis
KEGG pathway nch00550
Class: Metabolism > Glycan biosynthesis and metabolism
